UDP-alpha-D-xylose biosynthesis in Pararobbsia alpina

Class: Nucleotide-sugar biosynthesis. Proteins placed by automatic annotation (unreviewed entries).

Other members. Genes: galE1 (LMG28138_04894, A0A6S7BJ48)
